Protoporphyrin-IX biosynthesis in Bacterioplanes sanyensis

Class: Porphyrin-containing compound metabolism. Proteins placed by automatic annotation (unreviewed entries).

Sub-pathway: 5-aminolevulinate from L-glutamyl-tRNA(Glu)
Step 1 of 2: glutamyl-tRNA reductase (EC 1.2.1.70). Genes: hemA (CHH28_00160, A0A222FEY0)
  (S)-4-amino-5-oxopentanoate + tRNA(Glu) + NADP(+) = L-glutamyl-tRNA(Glu) + NADPH + H(+) [RHEA:12344]
Step 2 of 2: glutamate-1-semialdehyde 2,1-aminomutase (EC 5.4.3.8). Genes: hemL (CHH28_05795, A0A222FQ02)
  (S)-4-amino-5-oxopentanoate = 5-aminolevulinate [RHEA:14265]

Sub-pathway: coproporphyrinogen-III from 5-aminolevulinate
Step 1 of 4: porphobilinogen synthase (EC 4.2.1.24). Genes: CHH28_05270 (A0A222FH97)
  2 5-aminolevulinate = porphobilinogen + 2 H2O + H(+) [RHEA:24064]
Step 2 of 4: hydroxymethylbilane synthase (EC 2.5.1.61). Genes: hemC (CHH28_03795, A0A222FRH9)
  4 porphobilinogen + H2O = hydroxymethylbilane + 4 NH4(+) [RHEA:13185]
Step 3 of 4: uroporphyrinogen-III synthase (EC 4.2.1.75). Genes: CHH28_03790 (A0A222FFR2)
  hydroxymethylbilane = uroporphyrinogen III + H2O [RHEA:18965]
Step 4 of 4: uroporphyrinogen decarboxylase (EC 4.1.1.37). Genes: hemE (CHH28_01640, A0A222FFC2)
  uroporphyrinogen III + 4 H(+) = coproporphyrinogen III + 4 CO2 [RHEA:19865]

Sub-pathway: protoporphyrinogen-IX from coproporphyrinogen-III (AdoMet route)
Step 1 of 1: coproporphyrinogen dehydrogenase (EC 1.3.98.3). Genes: hemN (CHH28_16890, A0A222FN85)
  coproporphyrinogen III + 2 S-adenosyl-L-methionine = protoporphyrinogen IX + 2 5'-deoxyadenosine + 2 L-methionine + 2 CO2 [RHEA:15425]

Sub-pathway: protoporphyrinogen-IX from coproporphyrinogen-III (O2 route)
Step 1 of 1: coproporphyrinogen oxidase (EC 1.3.3.3). Genes: hemF (CHH28_04590, A0A222FGX6)
  coproporphyrinogen III + O2 + 2 H(+) = protoporphyrinogen IX + 2 CO2 + 2 H2O [RHEA:18257]

Sub-pathway: protoporphyrin-IX from protoporphyrinogen-IX
Step 1 of 1. Genes: CHH28_05800 (A0A222FI08)
  protoporphyrinogen IX + 3 A = protoporphyrin IX + 3 AH2 [RHEA:62000]
